One subsystem of EMBL GEMs Pseudooceanicola nitratireducens DSM 29619, a genome-scale metabolic model of Pseudooceanicola nitratireducens DSM 29619: 3 reactions and 5 genes.
The model file names no subsystems; reactions are grouped by the subsystem or pathway that their identifiers have in BiGG, VMH, KEGG or MetaCyc, so a group may be only a fragment of its pathway.

1. Acyl-CoA dehydrogenase (butanoyl-CoA), EC 1.3.99.2
   Crotonoyl-CoA + H+ + NADH → Butanoyl-CoA + NAD+  (cytosol)
   Genes: WP_007120593.1 or WP_093445901.1 or WP_093448005.1

2. Acyl-CoA dehydrogenase (hexanoyl-CoA), EC 1.3.1.44
   H+ + Trans-Hex-2-enoyl-CoA + NADH → Hexanoyl-CoA (n-C6:0CoA) + NAD+  (cytosol)
   Genes: WP_007120593.1 or WP_093448005.1

3. Fatty acid  CoA ligase  tetradecanoate
   ATP + CoA + Tetradecanoate (n-C14:0) → AMP + Diphosphate + Tetradecanoyl-CoA (n-C14:0CoA)  (cytosol)
   Genes: WP_093449485.1 or WP_093451923.1

Subsystem: Fatty Acid Degradation